Ligand: si:ch73-74h11.1
Organism: Danio rerio

Receptors in cell-cell communication lists:
- dsc2l (Desmocollin 2-like protein): listed by CellChatDB, ConnectomeDB2025; DESMOSOME signalling; cell-cell contact; inferred from the human pair; PMID 27298358